Photosynthesis > photophosphorylation > chlororespiration > NADH dehydrogenase-like (NDH) complex > assembly and maintenance > Cpn60 chaperonin heterodimer > subunit beta
Cucumis sativus L., MapMan bin assignment (PLAZA 5.0)

Identifier: 1.1.8.1.6.2.2
Parent bin: Photosynthesis > photophosphorylation > chlororespiration > NADH dehydrogenase-like (NDH) complex > assembly and maintenance > Cpn60 chaperonin heterodimer

Genes assigned to this bin (2):
- CsaV3_1G041580
- CsaV3_5G033630
